# RNA biosynthesis > RNA polymerase III-dependent transcription

Organism: Actinidia chinensis
Source: MapMan bin assignment (PLAZA 5.0)

RNA biosynthesis > RNA polymerase III-dependent transcription > TATA-box-binding protein (TBP) (5):
- Actinidia38617
- Actinidia22092
- Actinidia37353
- Actinidia16231
- Actinidia00913

RNA biosynthesis > RNA polymerase III-dependent transcription > transcription factor (TFIIIa) (2):
Actinidia37868, Actinidia17974

RNA biosynthesis > RNA polymerase III-dependent transcription > TFIIIb transcription factor complex (3):
Actinidia07964, Actinidia20856, Actinidia35828

RNA biosynthesis > RNA polymerase III-dependent transcription > TFIIIc transcription factor complex (7):
Actinidia00189, Actinidia02459, Actinidia21939, Actinidia39015, Actinidia01110, Actinidia18400, Actinidia32183

RNA biosynthesis > RNA polymerase III-dependent transcription > TFIIIe transcription factor complex (3):
- Actinidia03123
- Actinidia05615
- Actinidia15994

RNA biosynthesis > RNA polymerase III-dependent transcription > TFIIIf transcription factor heterodimer (4):
Actinidia12113, Actinidia13588, Actinidia29921, Actinidia36545

RNA biosynthesis > RNA polymerase III-dependent transcription > regulatory protein (MAF1) (3):
- Actinidia14945
- Actinidia15243
- Actinidia36689

Identifier: 15.4
Parent bin: RNA biosynthesis
Child terms with annotated genes: RNA biosynthesis > RNA polymerase III-dependent transcription > TATA-box-binding protein (TBP) (5); RNA biosynthesis > RNA polymerase III-dependent transcription > transcription factor (TFIIIa) (2); RNA biosynthesis > RNA polymerase III-dependent transcription > TFIIIb transcription factor complex (3); RNA biosynthesis > RNA polymerase III-dependent transcription > TFIIIc transcription factor complex (7); RNA biosynthesis > RNA polymerase III-dependent transcription > TFIIIe transcription factor complex (3); RNA biosynthesis > RNA polymerase III-dependent transcription > TFIIIf transcription factor heterodimer (4); RNA biosynthesis > RNA polymerase III-dependent transcription > regulatory protein (MAF1) (3)
